AGORA2 Bacteroides acidifaciens ERR2221211: Transport, periplasmatic
Organism: Bacteroides acidifaciens ERR2221211
142 reactions.

- meso-2,6-Diaminoheptanedioate [extracellular space] <-> meso-2,6-Diaminoheptanedioate [periplasm]. meso-2,6-Diaminoheptanedioate diffusion extracellular to periplasm, no gene assigned.
- meso-2,6-Diaminoheptanedioate [periplasm] + H+ [periplasm] <-> meso-2,6-Diaminoheptanedioate [cytosol] + H+ [cytosol]. meso-2,6-Diaminoheptanedioate transport via proton symport, reversible, periplasmatic, no gene assigned.
- 2-Oxobutanoate [extracellular space] <-> 2-Oxobutanoate [periplasm]. 2-Oxobutanoate diffusion extracellular to periplasm, no gene assigned.
- 2-Oxobutanoate [periplasm] + H+ [periplasm] <-> 2-Oxobutanoate [cytosol] + H+ [cytosol]. 2-Oxobutanoate transport via proton symport, reversible, periplasmatic, no gene assigned.
- Acetate [extracellular space] <-> Acetate [periplasm]. acetate diffusion extracellular to periplasm, no gene assigned.
- Acetate [periplasm] <-> Acetate [cytosol]. acetate transporter, periplasmatic, no gene assigned.
- Adenosine [extracellular space] <-> Adenosine [periplasm]. Adenosine diffusion extracellular to periplasm, no gene assigned.
- Adenosine [periplasm] + H+ [periplasm] <-> Adenosine [cytosol] + H+ [cytosol]. Adenosine Transport Cnt3, periplasmatic, no gene assigned.
- Adenosylcobalamin [extracellular space] <-> Adenosylcobalamin [periplasm]. Adenosylcobalamin diffusion extracellular to periplasm, no gene assigned.
- Adenosylcobalamin [periplasm] + ATP [cytosol] + H2O [cytosol] -> Adenosylcobalamin [cytosol] + ADP [cytosol] + H+ [cytosol] + phosphate [cytosol]. Adenosylcobalamin transport via ABC system, periplasmatic, no gene assigned.
- L-alanine [extracellular space] <-> L-alanine [periplasm]. L-alanine diffusion extracellular to periplasm, no gene assigned.
- L-alanine [periplasm] + H+ [periplasm] <-> L-alanine [cytosol] + H+ [cytosol]. L-Alanine Reversible Transport via Proton Symport, periplasmatic, no gene assigned.
- Arabinotriose [extracellular space] <-> Arabinotriose [periplasm]. Arabinotriose diffusion extracellular to periplasm, no gene assigned.
- L-arabinose [extracellular space] <-> L-arabinose [periplasm]. L-arabinose diffusion extracellular to periplasm, no gene assigned.
- L-arginine [extracellular space] <-> L-arginine [periplasm]. L-arginine diffusion extracellular to periplasm, no gene assigned.
- L-arginine [periplasm] + H+ [periplasm] -> L-arginine [cytosol] + H+ [cytosol]. L arginine transport in via proton symport, periplasmatic, no gene assigned.
- calcium(2+) [extracellular space] <-> calcium(2+) [periplasm]. calcium(2+) diffusion extracellular to periplasm (EC 3.6.3.8), no gene assigned.
- calcium(2+) [periplasm] + H+ [cytosol] -> calcium(2+) [cytosol] + H+ [periplasm]. Calcium transport via proton antiport, irreversible, periplasmatic, no gene assigned.
- Cob(I)alamin [extracellular space] <-> Cob(I)alamin [periplasm]. Cob(I)alamin diffusion extracellular to periplasm, no gene assigned.
- ATP [cytosol] + Cob(I)alamin [periplasm] + H2O [cytosol] -> ADP [cytosol] + Cob(I)alamin [cytosol] + H+ [cytosol] + phosphate [cytosol]. Cob(1)alamin transport via ABC system, periplasmatic (EC 3.6.3.33), no gene assigned.
- Cob(II)alamin [extracellular space] <-> Cob(II)alamin [periplasm]. Cob(II)alamin diffusion extracellular to periplasm, no gene assigned.
- ATP [cytosol] + Cob(II)alamin [periplasm] + H2O [cytosol] -> ADP [cytosol] + Cob(II)alamin [cytosol] + H+ [cytosol] + phosphate [cytosol]. Cob(II)alamin transport via ABC system, periplasmatic, no gene assigned.
- ATP [cytosol] + Cadmium [cytosol] + H2O [cytosol] -> ADP [cytosol] + Cadmium [periplasm] + H+ [cytosol] + phosphate [cytosol]. cadmium transport out via ABC system, periplasmatic, no gene assigned.
- Cadmium [extracellular space] <-> Cadmium [periplasm]. Cadmium diffusion extracellular to periplasm, no gene assigned.
- Chloride [extracellular space] <-> Chloride [periplasm]. Chloride diffusion extracellular to periplasm, no gene assigned.
- Chloride [periplasm] <-> Chloride [cytosol]. Major Facilitator(MFS) TCDB:2.A.1.14.6, periplasmatic, no gene assigned.
- CO2 [extracellular space] <-> CO2 [periplasm]. carbon dioxide diffusion extracellular to periplasm, no gene assigned.
- CO2 [periplasm] <-> CO2 [cytosol]. CO2 Transporter via Diffusion, periplasmatic, no gene assigned.
- Co2+ [extracellular space] <-> Co2+ [periplasm]. Co2+ diffusion extracellular to periplasm, no gene assigned.
- Co2+ [cytosol] <-> Co2+ [periplasm]. cobalt transport in/out via permease (no H+), periplasmatic, no gene assigned.
- chromate [cytosol] + H+ [periplasm] <-> chromate [periplasm] + H+ [cytosol]. chromate transport out via proton antiport, periplasmatic, no gene assigned.
- chromate [extracellular space] <-> chromate [periplasm]. chromate diffusion extracellular to periplasm, no gene assigned.
- Cu2+ [extracellular space] <-> Cu2+ [periplasm]. Cu2+ diffusion extracellular to periplasm, no gene assigned.
- ATP [cytosol] + Cu2+ [periplasm] + H2O [cytosol] -> ADP [cytosol] + Cu2+ [cytosol] + H+ [cytosol] + phosphate [cytosol]. Copper transport via ABC system, periplasmatic, no gene assigned.
- ATP [cytosol] + Cu2+ [cytosol] + H2O [cytosol] -> ADP [cytosol] + Cu2+ [periplasm] + H+ [cytosol] + phosphate [cytosol]. Copper export via ATPase, periplasmatic, no gene assigned.
- Cytidine [extracellular space] <-> Cytidine [periplasm]. Cytidine diffusion extracellular to periplasm, no gene assigned.
- Cytidine [periplasm] + H+ [periplasm] <-> Cytidine [cytosol] + H+ [cytosol]. Cytidine Transport in via Proton Symport, Reversible, periplasmatic, no gene assigned.
- Diacetyl [cytosol] + H+ [periplasm] -> Diacetyl [periplasm] + H+ [cytosol]. diacetyl transport out via proton antiport, periplasmatic, no gene assigned.
- Diacetyl [extracellular space] <-> Diacetyl [periplasm]. Diacetyl diffusion extracellular to periplasm, no gene assigned.
- 2-deoxyadenosine [extracellular space] <-> 2-deoxyadenosine [periplasm]. 2-deoxyadenosine diffusion extracellular to periplasm, no gene assigned.
- 2-deoxyadenosine [periplasm] + H+ [periplasm] <-> 2-deoxyadenosine [cytosol] + H+ [cytosol]. deoxyadenosine transport in via proton symport reversible, periplasmatic, no gene assigned.
- Deoxycytidine [extracellular space] <-> Deoxycytidine [periplasm]. Deoxycytidine diffusion extracellular to periplasm, no gene assigned.
- Deoxycytidine [periplasm] + H+ [periplasm] <-> Deoxycytidine [cytosol] + H+ [cytosol]. deoxycytidine transport in via proton symport reversible, periplasmatic, no gene assigned.
- Deoxyguanosine [extracellular space] <-> Deoxyguanosine [periplasm]. Deoxyguanosine diffusion extracellular to periplasm, no gene assigned.
- Deoxyguanosine [periplasm] + H+ [periplasm] -> Deoxyguanosine [cytosol] + H+ [cytosol]. deoxyguanosine transport in via proton symport, periplasmatic, no gene assigned.
- Deoxyinosine [extracellular space] <-> Deoxyinosine [periplasm]. Deoxyinosine diffusion extracellular to periplasm, no gene assigned.
- Deoxyinosine [periplasm] + H+ [periplasm] -> Deoxyinosine [cytosol] + H+ [cytosol]. deoxyinosine transport in via proton symport, periplasmatic, no gene assigned.
- Deoxyuridine [extracellular space] <-> Deoxyuridine [periplasm]. Deoxyuridine diffusion extracellular to periplasm, no gene assigned.
- Deoxyuridine [periplasm] + H+ [periplasm] -> Deoxyuridine [cytosol] + H+ [cytosol]. deoxyuridine transport in via proton symport, periplasmatic, no gene assigned.
- Fe2+ [extracellular space] <-> Fe2+ [periplasm]. Fe2+ diffusion extracellular to periplasm, no gene assigned.
- ATP [cytosol] + Fe2+ [periplasm] + H2O [cytosol] -> ADP [cytosol] + Fe2+ [cytosol] + H+ [cytosol] + phosphate [cytosol]. iron (II) transport via ABC system, periplasmatic, no gene assigned.
- Fe3+ [extracellular space] <-> Fe3+ [periplasm]. Fe3+ diffusion extracellular to periplasm, no gene assigned.
- ATP [cytosol] + Fe3+ [periplasm] + H2O [cytosol] -> ADP [cytosol] + Fe3+ [cytosol] + H+ [cytosol] + phosphate [cytosol]. iron (III) transport via ABC system, periplasmatic (EC 3.6.3.30), no gene assigned.
- Folate [extracellular space] <-> Folate [periplasm]. Folate diffusion extracellular to periplasm, no gene assigned.
- ATP [cytosol] + Folate [periplasm] + H2O [cytosol] -> ADP [cytosol] + Folate [cytosol] + H+ [cytosol] + phosphate [cytosol]. Folate transport via ECF transporter, periplasmatic, no gene assigned.
- Formate [extracellular space] <-> Formate [periplasm]. Formate diffusion extracellular to periplasm, no gene assigned.
- Formate [periplasm] <-> Formate [cytosol]. formate transport via diffusion, periplasmatic, no gene assigned.
- Fumarate [extracellular space] <-> Fumarate [periplasm]. Fumarate diffusion extracellular to periplasm, no gene assigned.
- Fumarate [periplasm] + H+ [periplasm] -> Fumarate [cytosol] + H+ [cytosol]. fumarate irreversible transport via symport, periplasmatic, no gene assigned.
- galactitol [extracellular space] <-> galactitol [periplasm]. galactitol diffusion extracellular to periplasm, no gene assigned.
- galactitol [periplasm] + Phosphoenolpyruvate [cytosol] -> Galactitol 1-phosphate [cytosol] + Pyruvate [cytosol]. Galactitol transport via PEP:Pyr PTS, periplasmatic, no gene assigned.
- D-Galacturonate [cytosol] + H+ [cytosol] <-> D-Galacturonate [periplasm] + H+ [periplasm]. galacturonate transport in via proton symport, periplasmatic, no gene assigned.
- D-Galacturonate [extracellular space] <-> D-Galacturonate [periplasm]. D-Galacturonate diffusion extracellular to periplasm, no gene assigned.
- D-glucuronate [extracellular space] <-> D-glucuronate [periplasm]. D-glucuronate diffusion extracellular to periplasm, no gene assigned.
- D-glucuronate [periplasm] + H+ [periplasm] <-> D-glucuronate [cytosol] + H+ [cytosol]. glucuronate transport in via proton symport, periplasmatic, no gene assigned.
- D-glucose [extracellular space] <-> D-glucose [periplasm]. D-glucose diffusion extracellular to periplasm, no gene assigned.
- ATP [cytosol] + D-glucose [periplasm] + H2O [cytosol] -> ADP [cytosol] + D-glucose [cytosol] + H+ [cytosol] + phosphate [cytosol]. D-glucose transport via ABC system, periplasmatic (EC 3.6.3.17), no gene assigned.
- Glycerol [extracellular space] <-> Glycerol [periplasm]. Glycerol diffusion extracellular to periplasm, no gene assigned.
- Glycerol [cytosol] <-> Glycerol [periplasm]. Glycerol Transport via Channel, periplasmatic, no gene assigned.
- Guanosine [extracellular space] <-> Guanosine [periplasm]. Guanosine diffusion extracellular to periplasm, no gene assigned.
- Guanosine [periplasm] + H+ [periplasm] <-> Guanosine [cytosol] + H+ [cytosol]. Guanosine Transport in via Proton Symport Reversible, periplasmatic, no gene assigned.
- Oxidized glutathione [extracellular space] <-> Oxidized glutathione [periplasm]. Oxidized glutathione diffusion extracellular to periplasm, no gene assigned.
- Oxidized glutathione [periplasm] -> Oxidized glutathione [cytosol]. oxidized glutathione irreversible uniport, periplasmatic, no gene assigned.
- H2O [extracellular space] <-> H2O [periplasm]. Water diffusion extracellular to periplasm, no gene assigned.
- H2O [periplasm] <-> H2O [cytosol]. H2O Transport via Diffusion, periplasmatic, no gene assigned.
- Hydrogen sulfide [extracellular space] <-> Hydrogen sulfide [periplasm]. Hydrogen sulfide diffusion extracellular to periplasm, no gene assigned.
- Hydrogen sulfide [periplasm] <-> Hydrogen sulfide [cytosol]. h2s transport (diffusion), periplasmatic, no gene assigned.
- ATP [cytosol] + H2O [cytosol] + Hg2+ [cytosol] -> ADP [cytosol] + H+ [cytosol] + Hg2+ [periplasm] + phosphate [cytosol]. Mercury (Hg+2) ABC transporter, periplasmatic, no gene assigned.
- Hg2+ [extracellular space] <-> Hg2+ [periplasm]. Hg2+ diffusion extracellular to periplasm, no gene assigned.
- H+ [extracellular space] <-> H+ [periplasm]. proton diffusion extracellular to periplasm, no gene assigned.
- Indole [extracellular space] <-> Indole [periplasm]. Indole diffusion extracellular to periplasm, no gene assigned.
- H+ [periplasm] + Indole [periplasm] <-> H+ [cytosol] + Indole [cytosol]. Indole transport via proton symport, reversible, periplasmatic, no gene assigned.
- Inosine [extracellular space] <-> Inosine [periplasm]. Inosine diffusion extracellular to periplasm, no gene assigned.
- H+ [periplasm] + Inosine [periplasm] <-> H+ [cytosol] + Inosine [cytosol]. Inosine Transport in via Proton Symport, Reversible, periplasmatic, no gene assigned.
- potassium [extracellular space] <-> potassium [periplasm]. potassium diffusion extracellular to periplasm, no gene assigned.
- potassium [periplasm] <-> potassium [cytosol]. potassium transport via uniport reversible (facilitated diffusion), periplasmatic, no gene assigned.
- H+ [periplasm] + potassium [cytosol] -> H+ [cytosol] + potassium [periplasm]. potassium proton antiporter irreversible, periplasmatic, no gene assigned.
- L-leucine [extracellular space] <-> L-leucine [periplasm]. L-leucine diffusion extracellular to periplasm, no gene assigned.
- H+ [periplasm] + L-leucine [periplasm] <-> H+ [cytosol] + L-leucine [cytosol]. L-leucine reversible transport via proton symport, periplasmatic, no gene assigned.
- L-lysine [extracellular space] <-> L-lysine [periplasm]. L-lysine diffusion extracellular to periplasm, no gene assigned.
- H+ [periplasm] + L-lysine [cytosol] <-> H+ [cytosol] + L-lysine [periplasm]. L-lysine transport out via proton antiport reversible, periplasmatic, no gene assigned.
- magnesium [extracellular space] <-> magnesium [periplasm]. magnesium diffusion extracellular to periplasm, no gene assigned.
- ATP [cytosol] + H2O [cytosol] + magnesium [periplasm] -> ADP [cytosol] + H+ [cytosol] + magnesium [cytosol] + phosphate [cytosol]. magnesium transport via ABC system, periplasmatic, no gene assigned.
- magnesium [cytosol] <-> magnesium [periplasm]. magnesium transport in/out via permease (no H+), periplasmatic, no gene assigned.
- Mn2+ [extracellular space] <-> Mn2+ [periplasm]. Mn2+ diffusion extracellular to periplasm, no gene assigned.
- H+ [periplasm] + Mn2+ [periplasm] -> H+ [cytosol] + Mn2+ [cytosol]. manganese transport in via proton symport, periplasmatic, no gene assigned.
- Sodium [extracellular space] <-> Sodium [periplasm]. Sodium diffusion extracellular to periplasm, no gene assigned.
- H+ [periplasm] + Sodium [cytosol] <-> H+ [cytosol] + Sodium [periplasm]. Sodium Proton Antiporter (H:Na Is 1:1), periplasmatic, no gene assigned.
- Ammonium [periplasm] <-> Ammonium [cytosol]. Transport of Ammonium ion, periplasmatic, no gene assigned.
- Ammonium [extracellular space] <-> Ammonium [periplasm]. Ammonium diffusion extracellular to periplasm, no gene assigned.
- O2 [periplasm] -> O2 [cytosol]. O2 transport in via diffusion, periplasmatic, no gene assigned.
- O2 [extracellular space] <-> O2 [periplasm]. O2 diffusion extracellular to periplasm, no gene assigned.
- octadecanoate (n-C18:0) [extracellular space] <-> octadecanoate (n-C18:0) [periplasm]. octadecanoate (n-C18:0) diffusion extracellular to periplasm, no gene assigned.
- H+ [periplasm] + octadecanoate (n-C18:0) [periplasm] -> H+ [cytosol] + octadecanoate (n-C18:0) [cytosol]. Octadecanoate transport via proton symport, periplasmatic, no gene assigned.
- Lead [extracellular space] <-> Lead [periplasm]. Lead diffusion extracellular to periplasm, no gene assigned.
- ATP [cytosol] + H2O [cytosol] + Lead [cytosol] -> ADP [cytosol] + H+ [cytosol] + Lead [periplasm] + phosphate [cytosol]. Lead (Pb+2) ABC transporter, periplasmatic, no gene assigned.
- Protoheme [extracellular space] <-> Protoheme [periplasm]. Protoheme diffusion extracellular to periplasm, no gene assigned.
- ATP [cytosol] + H2O [cytosol] + Protoheme [periplasm] -> ADP [cytosol] + H+ [cytosol] + Protoheme [cytosol] + phosphate [cytosol]. Heme transport via ABC system, periplasmatic, no gene assigned.
- ATP [cytosol] + H2O [cytosol] + phosphate [periplasm] -> ADP [cytosol] + H+ [cytosol] + 2 phosphate [cytosol]. phosphate transport via ABC system, periplasmatic, no gene assigned.
- H+ [periplasm] + phosphate [periplasm] -> H+ [cytosol] + phosphate [cytosol]. PIt6b irreversible, periplasmatic, no gene assigned.
- 3 Sodium [periplasm] + phosphate [periplasm] -> 3 Sodium [cytosol] + phosphate [cytosol]. PIt7ir, periplasmatic, no gene assigned.
- phosphate [extracellular space] <-> phosphate [periplasm]. hydrogenphosphate diffusion extracellular to periplasm, no gene assigned.
- H+ [cytosol] + Diphosphate [cytosol] -> H+ [periplasm] + Diphosphate [periplasm]. Diphosphate export via proton symport, periplasmatic, no gene assigned.
- Diphosphate [extracellular space] <-> Diphosphate [periplasm]. Diphosphate diffusion extracellular to periplasm, no gene assigned.
- Putrescine [extracellular space] <-> Putrescine [periplasm]. Putrescine diffusion extracellular to periplasm, no gene assigned.
- ATP [cytosol] + H2O [cytosol] + Putrescine [periplasm] -> ADP [cytosol] + H+ [cytosol] + phosphate [cytosol] + Putrescine [cytosol]. Putrescine-ABC transport, periplasmatic (EC 3.6.3.31), no gene assigned.
- L-Rhamnose [extracellular space] <-> L-Rhamnose [periplasm]. L-Rhamnose diffusion extracellular to periplasm, no gene assigned.
- H+ [periplasm] + L-Rhamnose [periplasm] <-> H+ [cytosol] + L-Rhamnose [cytosol]. L-rhamnose transport via proton symport, periplasmatic, no gene assigned.
- L-serine [extracellular space] <-> L-serine [periplasm]. L-serine diffusion extracellular to periplasm, no gene assigned.
- H+ [periplasm] + L-serine [periplasm] <-> H+ [cytosol] + L-serine [cytosol]. L-serine reversible transport via proton symport, periplasmatic, no gene assigned.
- Siroheme [extracellular space] <-> Siroheme [periplasm]. Siroheme diffusion extracellular to periplasm, no gene assigned.
- ATP [cytosol] + H2O [cytosol] + Siroheme [periplasm] -> ADP [cytosol] + H+ [cytosol] + phosphate [cytosol] + Siroheme [cytosol]. Siroheme transport via ABC system, periplasmatic, no gene assigned.
- sulfate [extracellular space] <-> sulfate [periplasm]. sulfate diffusion extracellular to periplasm, no gene assigned.
- H+ [periplasm] + sulfate [periplasm] <-> H+ [cytosol] + sulfate [cytosol]. sulfate transport in via proton symport, periplasmatic, no gene assigned.
- Spermidine [extracellular space] <-> Spermidine [periplasm]. Spermidine diffusion extracellular to periplasm, no gene assigned.
- ATP [cytosol] + H2O [cytosol] + Spermidine [periplasm] -> ADP [cytosol] + H+ [cytosol] + phosphate [cytosol] + Spermidine [cytosol]. spermidine transport via ABC system, periplasmatic (EC 3.6.3.31), no gene assigned.
- Succinate [extracellular space] <-> Succinate [periplasm]. Succinate diffusion extracellular to periplasm, no gene assigned.
- H+ [periplasm] + Succinate [periplasm] <-> H+ [cytosol] + Succinate [cytosol]. succinate transport via proton symport, periplasmatic, no gene assigned.
- L-threonine [extracellular space] <-> L-threonine [periplasm]. L-threonine diffusion extracellular to periplasm, no gene assigned.
- H+ [periplasm] + L-threonine [periplasm] <-> H+ [cytosol] + L-threonine [cytosol]. L-threonine reversible transport via proton symport, periplasmatic, no gene assigned.
- Thymidine [extracellular space] <-> Thymidine [periplasm]. Thymidine diffusion extracellular to periplasm, no gene assigned.
- H+ [periplasm] + Thymidine [periplasm] <-> H+ [cytosol] + Thymidine [cytosol]. Thymidine Transport in via Proton Symport Reversible, periplasmatic, no gene assigned.
- tetradecanoate (n-C14:0) [extracellular space] <-> tetradecanoate (n-C14:0) [periplasm]. tetradecanoate (n-C14:0) diffusion extracellular to periplasm, no gene assigned.
- H+ [periplasm] + tetradecanoate (n-C14:0) [periplasm] -> H+ [cytosol] + tetradecanoate (n-C14:0) [cytosol]. Tetradecanoate transport via proton symport, periplasmatic, no gene assigned.
- Urea [extracellular space] <-> Urea [periplasm]. Urea diffusion extracellular to periplasm, no gene assigned.
- Urea [periplasm] <-> Urea [cytosol]. Urea Transport via Facilitate Diffusion, periplasmatic, no gene assigned.
- Uridine [extracellular space] <-> Uridine [periplasm]. Uridine diffusion extracellular to periplasm, no gene assigned.
- H+ [periplasm] + Uridine [periplasm] <-> H+ [cytosol] + Uridine [cytosol]. Uridine Transport in via Proton Symport Reversible, periplasmatic, no gene assigned.
- aldehydo-D-xylose [extracellular space] <-> aldehydo-D-xylose [periplasm]. aldehydo-D-xylose diffusion extracellular to periplasm, no gene assigned.
- aldehydo-D-xylose [periplasm] <-> aldehydo-D-xylose [cytosol]. D-Xylose Reversible Transport, periplasmatic, no gene assigned.
- Zinc [extracellular space] <-> Zinc [periplasm]. Zinc diffusion extracellular to periplasm, no gene assigned.
- ATP [cytosol] + H2O [cytosol] + Zinc [periplasm] -> ADP [cytosol] + H+ [cytosol] + phosphate [cytosol] + Zinc [cytosol]. zinc transport via ABC system, periplasmatic (EC 3.6.3.5), no gene assigned.